L-asparagine biosynthesis in Youngiibacter fragilis 232.1

Class: Amino-acid biosynthesis. Proteins placed by automatic annotation (unreviewed entries).

Sub-pathway: L-asparagine from L-aspartate (ammonia route)
Step 1 of 1: aspartate--ammonia ligase (EC 6.3.1.1). Genes: asnA (T472_0210370, V7I684)
  L-aspartate + NH4(+) + ATP = L-asparagine + AMP + diphosphate + H(+) [RHEA:11372]
